(R)-pantothenate biosynthesis in Nocardia mangyaensis

Class: Cofactor biosynthesis. Proteins placed by automatic annotation (unreviewed entries).

Sub-pathway: (R)-pantoate from 3-methyl-2-oxobutanoate
Step 1 of 2: 3-methyl-2-oxobutanoate hydroxymethyltransferase (EC 2.1.2.11). Genes: panB (BOX37_07995, A0A1J0W1Q2)
  (6R)-5,10-methylene-5,6,7,8-tetrahydrofolate + 3-methyl-2-oxobutanoate + H2O = 2-dehydropantoate + (6S)-5,6,7,8-tetrahydrofolate [RHEA:11824]
Step 2 of 2: 2-dehydropantoate 2-reductase (EC 1.1.1.169). Genes: BOX37_11580 (A0A1J0VR17)
  (R)-pantoate + NADP(+) = 2-dehydropantoate + NADPH + H(+) [RHEA:16233]

Sub-pathway: beta-alanine from L-aspartate
Step 1 of 1: aspartate 1-decarboxylase (EC 4.1.1.11). Genes: panD (BOX37_01870, A0A1J0VLL2), panD (BOX37_24365, A0A1J0VX02)
  L-aspartate + H(+) = beta-alanine + CO2 [RHEA:19497]

Sub-pathway: (R)-pantothenate from (R)-pantoate and beta-alanine
Step 1 of 1: pantoate--beta-alanine ligase (AMP-forming) (EC 6.3.2.1). Genes: panC (BOX37_01865, A0A1J0VLM6)
  (R)-pantoate + beta-alanine + ATP = (R)-pantothenate + AMP + diphosphate + H(+) [RHEA:10912]
